L-tryptophan degradation via kynurenine pathway in Nonomuraea zeae

Class: Amino-acid degradation. Proteins placed by automatic annotation (unreviewed entries).

Sub-pathway: L-kynurenine from L-tryptophan
Step 1 of 2: tryptophan 2,3-dioxygenase (EC 1.13.11.11). Genes: kynA (ETD85_17015, A0A5S4GN72), kynA (ETD85_08545, A0A5S4HE47)
  L-tryptophan + O2 = N-formyl-L-kynurenine [RHEA:24536]
